Pathway: Pentose phosphate pathway - Paenibacillus amylolyticus
KEGG pathway pamy00030
Organism: Paenibacillus amylolyticus (Prokaryotes > Bacteria > Bacilli > Paenibacillus)
Genes are placed on KEGG's reference pathway by orthology. The organism may not use every step.
Class: Metabolism > Carbohydrate metabolism

The pentose phosphate pathway is a process of glucose turnover that produces NADPH as reducing equivalents and pentoses as essential parts of nucleotides. There are two different phases in the pathway. One is irreversible oxidative phase in which glucose-6P is converted to ribulose-5P by oxidative decarboxylation, and NADPH is generated. The other is reversible non-oxidative phase in which phosphorylated sugars are interconverted to generate xylulose-5P, ribulose-5P, and ribose-5P. Phosphoribosyl pyrophosphate (PRPP) formed from ribose-5P is an activated compound used in the biosynthesis of histidine and purine/pyrimidine nucleotides. This pathway map also shows the Entner-Doudoroff pathway where 6-P-gluconate is dehydrated and then cleaved into pyruvate and glyceraldehyde-3P.

Pentose phosphate pathway (Pentose phosphate cycle) (module M00004, partly present):
(1) beta-D-Glucose 6-phosphate => D-Glucono-1,5-lactone 6-phosphate. Reaction R02736 or R10907. No gene is listed for this step.
(2) D-Glucono-1,5-lactone 6-phosphate => 6-Phospho-D-gluconate. Reaction R02035. No gene is listed for this step.
(3) 6-Phospho-D-gluconate => D-Ribulose 5-phosphate. 6-Phospho-D-gluconate + NADP+ <=> D-Ribulose 5-phosphate + CO2 + NADPH + H+ (R01528, EC 1.1.1.44). Catalysed by 6-phosphogluconate dehydrogenase: gndA (V6668_18215), gndA (V6668_20610), gnd (V6668_25015). Alternatively: 6-Phospho-D-gluconate + NAD+ <=> D-Ribulose 5-phosphate + CO2 + NADH + H+ (R10221, EC 1.1.1.343). Catalysed by 6-phosphogluconate dehydrogenase: gndA, gnd.
(4) D-Ribulose 5-phosphate <=> D-Xylulose 5-phosphate (R01529, EC 5.1.3.1). Catalysed by ribulose-phosphate 3-epimerase: rpe (P9222_16440).
(5) From the product of step 3: D-Ribulose 5-phosphate <=> D-Ribose 5-phosphate. Reaction R01056. No gene is listed for this step.
(6) D-Ribose 5-phosphate + D-Xylulose 5-phosphate <=> Sedoheptulose 7-phosphate + D-Glyceraldehyde 3-phosphate. Sedoheptulose 7-phosphate + D-Glyceraldehyde 3-phosphate <=> D-Ribose 5-phosphate + D-Xylulose 5-phosphate (R01641, EC 2.2.1.1). Catalysed by transketolase: tkt (V6668_07375).
(7) Sedoheptulose 7-phosphate + D-Glyceraldehyde 3-phosphate <=> D-Erythrose 4-phosphate + D-Fructose 6-phosphate (R08575, EC 2.2.1.2). Catalysed by transaldolase: fsa (V6668_18220), fsa (V6668_25010).
(8) D-Erythrose 4-phosphate + D-Xylulose 5-phosphate <=> D-Fructose 6-phosphate + D-Glyceraldehyde 3-phosphate. D-Fructose 6-phosphate + D-Glyceraldehyde 3-phosphate <=> D-Erythrose 4-phosphate + D-Xylulose 5-phosphate (R01067, EC 2.2.1.1). Catalysed by transketolase: tkt.
(9) D-Fructose 6-phosphate <=> alpha-D-Glucose 6-phosphate. alpha-D-Glucose 6-phosphate <=> D-Fructose 6-phosphate (R13199, EC 5.3.1.9). Catalysed by glucose-6-phosphate isomerase: V6668_07385.
(10) alpha-D-Glucose 6-phosphate <=> beta-D-Glucose 6-phosphate (R02739, EC 5.3.1.9). Catalysed by glucose-6-phosphate isomerase: V6668_07385.

Formaldehyde assimilation, ribulose monophosphate pathway (module M00345, partly present):
(1) D-Ribulose 5-phosphate + Formaldehyde <=> D-arabino-Hex-3-ulose 6-phosphate (R05338, EC 4.1.2.43). Catalysed by 3-hexulose-6-phosphate synthase: hxlA (V6668_12685).
(2) D-arabino-Hex-3-ulose 6-phosphate <=> D-Fructose 6-phosphate. Reaction R05339. No gene is listed for this step.
(3) D-Fructose 6-phosphate => D-Fructose 1,6-bisphosphate. ATP + D-Fructose 6-phosphate <=> ADP + D-Fructose 1,6-bisphosphate (R00756, EC 2.7.1.11). Catalysed by 6-phosphofructokinase 1: pfkA (V6668_10405).
(4) D-Fructose 1,6-bisphosphate <=> D-Glyceraldehyde 3-phosphate. D-Fructose 1,6-bisphosphate <=> Glycerone phosphate + D-Glyceraldehyde 3-phosphate (R01068, EC 4.1.2.13). Catalysed by fructose-bisphosphate aldolase, class II: fba (P9222_04700).

Further reactions:
D-Ribose 5-phosphate <=> 5-Phospho-alpha-D-ribose 1-diphosphate. ATP + D-Ribose 5-phosphate <=> AMP + 5-Phospho-alpha-D-ribose 1-diphosphate (R01049, EC 2.7.6.1). Catalysed by ribose-phosphate pyrophosphokinase: V6668_00815.
D-Fructose 1,6-bisphosphate => D-Fructose 6-phosphate. D-Fructose 1,6-bisphosphate + H2O <=> D-Fructose 6-phosphate + Orthophosphate (R00762, EC 3.1.3.11). Catalysed by fructose-1,6-bisphosphatase III: V6668_16505.
alpha-D-Glucose 6-phosphate <=> beta-D-Fructose 6-phosphate (R02740, EC 5.3.1.9). Catalysed by glucose-6-phosphate isomerase: V6668_07385.
alpha-D-Ribose 1-phosphate <=> D-Ribose 5-phosphate (R01057, EC 5.4.2.7). Catalysed by phosphopentomutase: deoB (V6668_17000).
2-Deoxy-D-ribose 1-phosphate <=> 2-Deoxy-D-ribose 5-phosphate (R02749, EC 5.4.2.7). Catalysed by phosphopentomutase: deoB.
2-Deoxy-D-ribose 5-phosphate <=> D-Glyceraldehyde 3-phosphate. 2-Deoxy-D-ribose 5-phosphate <=> D-Glyceraldehyde 3-phosphate + Acetaldehyde (R01066, EC 4.1.2.4). Catalysed by deoxyribose-phosphate aldolase: deoC (V6668_17010).

Modules complete in this genome:
PRPP biosynthesis, ribose-5P => PRPP (M00005)
